A KEGG organism pathway
Organism: Candidatus Gullanella endobia (Prokaryotes > Bacteria > Enterobacteria > Gullanella)
Genes are placed on KEGG's reference pathway by orthology. The organism may not use every step.

[Genes]
FVIR_GE00386: 16S ribosomal RNA [K01977]
FVIR_GE00389: 23S ribosomal RNA [K01980]
FVIR_GE00288: 5S ribosomal RNA [K01985]
rpsA (FVIR_GE00434): 30S ribosomal protein S1 [K02945]
rpsB (FVIR_GE00059): 30S ribosomal protein S2 [K02967]
rpsC (FVIR_GE00338): 30S ribosomal protein S3 [K02982]
rpsD (FVIR_GE00357): 30S ribosomal protein S4 [K02986]
rpsE (FVIR_GE00349): 30S ribosomal protein S5 [K02988]
rpsF (FVIR_GE00260): 30S ribosomal protein S6 [K02990]
rpsG (FVIR_GE00036): 30S ribosomal protein S7 [K02992]
rpsH (FVIR_GE00346): 30S ribosomal protein S8 [K02994]
rpsI (FVIR_GE00410): 30S ribosomal protein S9 [K02996]
rpsJ (FVIR_GE00331): 30S ribosomal protein S10 [K02946]
rpsK (FVIR_GE00356): 30S ribosomal protein S11 [K02948]
rpsL (FVIR_GE00035): 30S ribosomal protein S12 [K02950]
rpsM (FVIR_GE00355): 30S ribosomal protein S13 [K02952]
rpsN (FVIR_GE00345): 30S ribosomal protein S14 [K02954]
rpsO (FVIR_GE00241): 30S ribosomal protein S15 [K02956]
rpsP (FVIR_GE00206): 30S ribosomal protein S16 [K02959]
rpsQ (FVIR_GE00341): 30S ribosomal protein S17 [K02961]
rpsR (FVIR_GE00258): 30S ribosomal protein S18 [K02963]
rpsS (FVIR_GE00336): 30S ribosomal protein S19 [K02965]
rpsT (FVIR_GE00235): 30S ribosomal protein S20 [K02968]
rpsU (FVIR_GE00420): 30S ribosomal protein S21 [K02970]
rplA (FVIR_GE00042): 50S ribosomal protein L1 [K02863]
rplB (FVIR_GE00335): 50S ribosomal protein L2 [K02886]
rplC (FVIR_GE00332): 50S ribosomal protein L3 [K02906]
rplD (FVIR_GE00333): 50S ribosomal protein L4 [K02926]
rplE (FVIR_GE00344): 50S ribosomal protein L5 [K02931]
rplF (FVIR_GE00347): 50S ribosomal protein L6 [K02933]
rplI (FVIR_GE00257): 50S ribosomal protein L9 [K02939]
rplJ (FVIR_GE00043): 50S ribosomal protein L10 [K02864]
rplK (FVIR_GE00041): 50S ribosomal protein L11 [K02867]
rplL (FVIR_GE00044): 50S ribosomal protein L7/L12 [K02935]
rplM (FVIR_GE00409): 50S ribosomal protein L13 [K02871]
rplN (FVIR_GE00342): 50S ribosomal protein L14 [K02874]
rplO (FVIR_GE00351): 50S ribosomal protein L15 [K02876]
rplP (FVIR_GE00339): 50S ribosomal protein L16 [K02878]
rplQ (FVIR_GE00359): 50S ribosomal protein L17 [K02879]
rplR (FVIR_GE00348): 50S ribosomal protein L18 [K02881]
rplS (FVIR_GE00203): 50S ribosomal protein L19 [K02884]
rplT (FVIR_GE00116): 50S ribosomal protein L20 [K02887]
rplU (FVIR_GE00254): 50S ribosomal protein L21 [K02888]
rplV (FVIR_GE00337): 50S ribosomal protein L22 [K02890]
rplW (FVIR_GE00334): 50S ribosomal protein L23 [K02892]
rplX (FVIR_GE00343): 50S ribosomal protein L24 [K02895]
rplY (FVIR_GE00181): 50S ribosomal protein L25 [K02897]
rpmA (FVIR_GE00253): 50S ribosomal protein L27 [K02899]
rpmB (FVIR_GE00373): 50S ribosomal protein L28 [K02902]
rpmC (FVIR_GE00340): 50S ribosomal protein L29 [K02904]
rpmD (FVIR_GE00350): 50S ribosomal protein L30 [K02907]
rpmE (FVIR_GE00385): 50S ribosomal protein L31 [K02909]
rpmF (FVIR_GE00462): 50S ribosomal protein L32 [K02911]
rpmG (FVIR_GE00374): 50S ribosomal protein L33 [K02913]
rpmH (FVIR_GE00295): 50S ribosomal protein L34 [K02914]
rpmI (FVIR_GE00115): 50S ribosomal protein L35 [K02916]
rpmJ (FVIR_GE00353): 50S ribosomal protein L36 [K02919]

This pathway is Ribosome - Candidatus Gullanella endobia.
KEGG pathway ged03010
Class: Genetic Information Processing > Translation
